kma (Kluyveromyces_marxianus-GEM): Caprolactam degradation
Organism: Kluyveromyces marxianus
4 reactions and 13 genes.

- 6-hydroxyhexanoic acid + NADP(+) <-> adipate semialdehyde + H+ + NADPH in the cytoplasm. R05231 C3 (6-Hydroxyhexanoicacid+NADP+<=>Adipatesemialdehyde+NADPH+H+), encoded by ADH1_KLMA_40102 or ADH2_KLMA_40220 or ADH3_KLMA_80306 or ADH4_KLMA_20158 or ADH6_KLMA_80339 or GRE2_KLMA_60425. KEGG R05231.
- adipate semialdehyde + H2O + NADP(+) <-> adipate + H+ + NADPH in the cytoplasm. R05099 C3 (Adipatesemialdehyde+NADP++H2O<=>Adipate+NADPH+H+), encoded by ALD2_KLMA_20673 or ALD4_KLMA_50012 or ALD5_KLMA_40404 or ALD6_KLMA_10742 or aldA_KLMA_20672. KEGG R05099.
- 5-carboxy-2-pentenoyl-CoA + H2O <-> (3S)-3-hydroxyadipyl-CoA in the cytoplasm. R06942 C3 (5-Carboxy-2-pentenoyl-CoA+H2O<=>(3S)-3-Hydroxyadipyl-CoA), encoded by FOX2_KLMA_70426. KEGG R06942.
- (3S)-3-hydroxyadipyl-CoA + NAD <-> 3-oxoadipyl-CoA + H+ + NADH in the cytoplasm. R06941 C3 ((3S)-3-Hydroxyadipyl-CoA+NAD+<=>3-Oxoadipyl-CoA+NADH+H+), encoded by FOX2_KLMA_70426 or KLMA_30357. KEGG R06941.

Genes: ALD2_KLMA_20673, ALD4_KLMA_50012, ALD5_KLMA_40404, ALD6_KLMA_10742, aldA_KLMA_20672, ADH1_KLMA_40102, ADH2_KLMA_40220, ADH3_KLMA_80306, ADH4_KLMA_20158, ADH6_KLMA_80339, GRE2_KLMA_60425, FOX2_KLMA_70426, KLMA_30357